D-erythroascorbate biosynthesis in Cytospora schulzeri

Class: Cofactor biosynthesis. Proteins placed by automatic annotation (unreviewed entries).

Sub-pathway: dehydro-D-arabinono-1,4-lactone from D-arabinose
Step 2 of 2: D-arabinono-1,4-lactone oxidase (EC 1.1.3.37). Genes: VMCG_01822 (A0A423X3R9)
  D-arabinono-1,4-lactone + O2 = dehydro-D-arabinono-1,4-lactone + H2O2 + H(+) [RHEA:23756]
